Protein homeostasis > proteolysis > metallopeptidase activities > FtsH endopeptidase activities > FtsH plastidial protease complexes > component FtsH1/2/5/6/8
Physcomitrium patens, MapMan bin assignment (PLAZA 5.0)

Identifier: 19.4.5.8.2.1
Parent bin: Protein homeostasis > proteolysis > metallopeptidase activities > FtsH endopeptidase activities > FtsH plastidial protease complexes

Genes assigned to this bin (7):
- LOC112273390 (ATP-dependent zinc metalloprotease FTSH 2, chloroplastic)
- LOC112276759 (ATP-dependent zinc metalloprotease FTSH 2, chloroplastic)
- Pp3c23_14665
- LOC112275813 (ATP-dependent zinc metalloprotease FTSH, chloroplastic)
- LOC112273259 (ATP-dependent zinc metalloprotease FTSH, chloroplastic)
- Pp3c23_14660
- LOC112289611 (ATP-dependent zinc metalloprotease FTSH 2, chloroplastic)
